Flp/Tad pili in Candidatus Fukatsuia symbiotica 5D

Genome GCF_003122425.1 (Gammaproteobacteria); 1 of 12 orthologous groups present.

- CpaF, Flp/Tad pilus assembly ATPase CpaF/TadA (COG4962): CCS41_RS12380 (WP_072550516.1, 320 aa)
Not found in this genome: CpaA (COG4960), CpaB (COG3745), CpaC (COG4964), CpaE (COG4963), Flp (COG3847), RcpB (COG6008), TadB (COG4965), TadC (COG2064), TadD (COG5010), TadE (COG4961), TadF (COG6007)
